A KEGG organism pathway
Organism: Actinomyces viscosus (Prokaryotes > Bacteria > Actinomycetota > Actinomyces)
The steps and any description are KEGG's general ones. This genome's genes are matched to them by orthology.

## Reaction sequence 1 (genes listed for only part of it)
1. Acetyl-CoA + Oxaloacetate <=> Citrate. Citrate + CoA <=> Acetyl-CoA + H2O + Oxaloacetate (R00351, EC 2.3.3.1). Catalysed by citrate synthase: gltA2 (NCTC10951_01672).
2. Citrate <=> cis-Aconitate. Citrate <=> cis-Aconitate + H2O (R01325, EC 4.2.1.3). Catalysed by aconitate hydratase: acnA (NCTC10951_00589).
3. cis-Aconitate <=> Isocitrate. Isocitrate <=> cis-Aconitate + H2O (R01900, EC 4.2.1.3). Catalysed by aconitate hydratase: acnA.
4. Isocitrate => Glyoxylate. Reaction R00479. No gene is listed for this step.
5. Acetyl-CoA + Glyoxylate => (S)-Malate. Reaction R00472 or R00473 then R10612. No gene is listed for this step.
6. (S)-Malate <=> Oxaloacetate. (S)-Malate + NAD+ <=> Oxaloacetate + NADH + H+ (R00342, EC 1.1.1.37). Catalysed by malate dehydrogenase: mdh (NCTC10951_01347).

## Further reactions
- Propanoyl-CoA => (S)-Methylmalonyl-CoA. ATP + Propanoyl-CoA + HCO3- <=> ADP + Orthophosphate + (S)-Methylmalonyl-CoA (R01859, EC 6.4.1.3). Catalysed by propionyl-CoA carboxylase beta subunit: accD5 (NCTC10951_00773); acetyl-CoA/propionyl-CoA/long-chain acyl-CoA carboxylase, biotin carboxylase, biotin carboxyl carrier protein: accA1 (NCTC10951_00772).
- Hydrogen peroxide => Oxygen. 2 Hydrogen peroxide <=> Oxygen + 2 H2O (R00009, EC 1.11.1.6). Catalysed by catalase: katA (NCTC10951_02467).
- Glycine => L-Serine. 5,10-Methylenetetrahydrofolate + Glycine + H2O <=> Tetrahydrofolate + L-Serine (R00945, EC 2.1.2.1). Catalysed by glycine hydroxymethyltransferase: glyA1 (NCTC10951_00158).
- Glycine => Ammonia. Glycine + Tetrahydrofolate + NAD+ <=> 5,10-Methylenetetrahydrofolate + Ammonia + CO2 + NADH + H+ (R01221, EC 1.4.1.27). Catalysed by dihydrolipoyl dehydrogenase: pdhD (NCTC10951_00644).
- 2-Oxoglutarate + Glyoxylate => 2-Hydroxy-3-oxoadipate. 2-Hydroxy-3-oxoadipate + CO2 <=> 2-Oxoglutarate + Glyoxylate (R00474, EC 2.2.1.5). Catalysed by multifunctional 2-oxoglutarate metabolism enzyme: kgd (NCTC10951_01404).
- L-Glutamate => L-Glutamine. ATP + L-Glutamate + Ammonia <=> ADP + Orthophosphate + L-Glutamine (R00253, EC 6.3.1.2). Catalysed by glutamine synthetase: glnA1 (NCTC10951_01700), glnA_1 (NCTC10951_00630), glnA_2 (NCTC10951_00636).
- Hydroxypyruvate <=> 2-Hydroxy-3-oxopropanoate (R01394, EC 5.3.1.22). Catalysed by hydroxypyruvate isomerase: hyi (NCTC10951_02049).
- D-Glycerate => 2-Phospho-D-glycerate. D-Glycerate + ATP <=> 2-Phospho-D-glycerate + ADP (R08572, EC 2.7.1.165). Catalysed by glycerate 2-kinase: glxK_2 (NCTC10951_02118), glxK_1 (NCTC10951_00777), NCTC10951_00951.
- N-Formylderivatives => Formate. 10-Formyltetrahydrofolate + H2O <=> Formate + Tetrahydrofolate (R00944, EC 3.5.1.10). Catalysed by formyltetrahydrofolate deformylase: purU (NCTC10951_00143).
- Ethylene glycol <=> Glycolaldehyde. Ethylene glycol + NAD+ <=> Glycolaldehyde + NADH + H+ (R01781, EC 1.1.1.77). Catalysed by lactaldehyde reductase: fucO (NCTC10951_01106).

The pathway described above: Glyoxylate and dicarboxylate metabolism - Actinomyces viscosus
KEGG pathway avc00630
Class: Metabolism > Carbohydrate metabolism
